Organism: Glossina morsitans morsitans. Proteins placed by automatic annotation (unreviewed entries).

Member: glycogen(starch) synthase (EC 2.4.1.11). Genes: GMOY011418 (A0A1B0GDP3)
  [(1->4)-alpha-D-glucosyl](n) + UDP-alpha-D-glucose = [(1->4)-alpha-D-glucosyl](n+1) + UDP + H(+) [RHEA:18549]
Member: UTP--glucose-1-phosphate uridylyltransferase (EC 2.7.7.9). Genes: D3TMX2, GMOY004154 (A0A1B0FK02)
  alpha-D-glucose 1-phosphate + UTP + H(+) = UDP-alpha-D-glucose + diphosphate [RHEA:19889]

Pathway: glycogen biosynthesis (glycan biosynthesis) in Glossina morsitans morsitans.
